# Protein homeostasis > proteolysis > metallopeptidase activities > M3-class metalloprotease

Organism: Sequoiadendron giganteum
Source: MapMan bin assignment (PLAZA 5.0)

Genes assigned to this bin (1):
- SEGI_22072

Identifier: 19.4.5.1
Parent bin: Protein homeostasis > proteolysis > metallopeptidase activities
